A KEGG organism pathway
Organism: Paenalcaligenes hominis (Prokaryotes > Bacteria > Betaproteobacteria > Paenalcaligenes)
Derived from the reference map by orthology, which does not show that the pathway is active here.

[Interactions and regulation (reference wiring, genes placed by orthology)]
* Key: -> activation, -| inhibition, => induced expression, =| repressed expression, --- binding, -+- dissociation, ..> indirect effect, -/- lost interaction, ... state change.
* PAEH1_06425 [acrA] --- PAEH1_10195 [tolC]

[Genes]
* PAEH1_05050: serine peptidase [K04771; EC 3.4.21.107]
* PAEH1_08555: thiol:disulfide interchange protein [K03673; EC 1.8.4.15]
* PAEH1_06425: hypothetical protein [K03585]
* PAEH1_10195: hypothetical protein [K12340]

The pathway described above: Cationic antimicrobial peptide (CAMP) resistance - Paenalcaligenes hominis
KEGG pathway phn01503
Class: Human Diseases > Drug resistance: antimicrobial
